Carbohydrate-active enzymes of one genome, by CAZy family (locus or protein name [GenBank protein]).
Glycoside Hydrolases (GH) in 46 proteins; GlycosylTransferases (GT) in 43 proteins; Carbohydrate Esterases (CE) in 3 proteins; Carbohydrate-Binding Modules (CBM) in 12 proteins

GH1
  AU97_20635 [AHQ84100.1]
  AU97_16505 [AHQ83397.1]
GH3
  AU97_10640 [AHQ82397.1]
  AU97_12215 [AHQ82668.1]
GH4
  AU97_09975 [AHQ82284.1]
  AU97_23510 [AHQ84564.1]
GH8
  AU97_19700 [AHQ83942.1]
GH13
  AU97_06055 [AHQ81607.1]
  AU97_08660 [AHQ82049.1]
  AU97_19995 (MalS) [AHQ83992.1]
  AU97_24250 [AHQ84692.1]
GH18+CBM5
  AU97_00095 [AHQ80599.1]
GH19
  AU97_06705 (fragment) [AHQ81719.1]
GH19+CBM73
  AU97_01355 [AHQ80819.1]
GH23
  AU97_15510 [AHQ83220.1]
  AU97_14485 [AHQ83045.1]
  AU97_25045 [AHQ84812.1]
  AU97_07160 (EmtA) [AHQ81792.1]
  AU97_16885 (MltC) [AHQ83459.1]
GH23+CBM50+CBM50
  AU97_01495 (MltD) [AHQ80841.1]
GH24
  AU97_19625 (fragment) [AHQ83930.1]
  AU97_06615 [AHQ81705.1]
GH31
  AU97_00230 [AHQ80622.1]
  AU97_21980 [AHQ84316.1]
  AU97_20465 [AHQ84078.1]
GH33
  AU97_10390 [AHQ82357.1]
GH37
  AU97_07175 (TreA) [AHQ81795.1]
  AU97_19615 (TreF) [AHQ83928.1]
GH43
  AU97_00870 [AHQ80731.1]
GH73
  AU97_10795 (FlgJ) [AHQ82425.1]
  AU97_19985 [AHQ83991.1]
GH77
  AU97_19140 (MalQ) [AHQ83841.1]
GH102
  AU97_16145 (MltA) [AHQ83335.1]
GH103
  AU97_15255 [AHQ83172.1]
GH105
  AU97_06340 [AHQ81654.1]
GH108
  AU97_00085 [AHQ80597.1]
  AU97_08115 [AHQ81950.1]
GH127
  AU97_20075 [AHQ84007.1]
GH186
  AU97_10975 (MdoG) [AHQ82457.1]
  AU97_08305 (MdoD) [AHQ81984.1]
GHnc
  AU97_20755 [AHQ84119.1]
GT1
  AU97_14915 [AHQ83118.1]
GT2
  AU97_20245 [AHQ84037.1]
  AU97_02995 [AHQ81105.1]
  AU97_12885 [AHQ82781.1]
  AU97_11790 [AHQ82590.1]
  AU97_10970 [AHQ82456.1]
  AU97_11780 [AHQ82588.1]
  AU97_11940 [AHQ82619.1]
  AU97_19710 (BcsA) [AHQ83944.1]
  AU97_11920 [AHQ82615.1]
  AU97_13450 (short fragment) [AHQ82877.1]
GT4
  AU97_20280 [AHQ84044.1]
  AU97_11865 [AHQ82604.1]
  AU97_11785 [AHQ82589.1]
  AU97_11895 [AHQ82610.1]
  AU97_20305 [AHQ84049.1]
  AU97_20320 [AHQ84052.1]
GT5
  AU97_19245 (GlgA) [AHQ83862.1]
GT8
  AU97_20295 [AHQ84047.1]
  AU97_20300 [AHQ84048.1]
GT9
  AU97_20325 [AHQ84053.1]
  AU97_20265 [AHQ84041.1]
  AU97_20270 [AHQ84042.1]
GT19
  AU97_01335 (LpxB) [AHQ80815.1]
GT20
  AU97_06245 [AHQ81638.1]
GT26
  AU97_21460 [AHQ84239.1]
GT28
  AU97_00750 (MurG) [AHQ80709.1]
GT30
  AU97_20330 [AHQ84054.1]
GT35
  AU97_19145 [AHQ83842.1]
  AU97_19240 [AHQ83861.1]
GT51
  AU97_19025 (MrcA) [AHQ83821.1]
  AU97_18075 (MtgA) [AHQ83661.1]
  AU97_14270 [AHQ83009.1]
  AU97_01120 (MrcB) [AHQ80774.1]
GT56
  AU97_21450 [AHQ84237.1]
GT73
  AU97_20285 [AHQ84045.1]
GT83
  AU97_12900 (ArnT) [AHQ82784.1]
GT119
  AU97_00745 [AHQ80708.1]
  AU97_03410 [AHQ81178.1]
GT120
  AU97_21455 [AHQ84238.1]
GT121
  AU97_20275 [AHQ84043.1]
GTnc
  AU97_11930 [AHQ82617.1]
  AU97_22785 [AHQ84446.1]
CE8
  AU97_04190 [AHQ81299.1]
CE9
  AU97_03665 (NagA) [AHQ81214.1]
CE11
  AU97_00780 (LpxC) [AHQ80715.1]
CBM34+GH13
  AU97_02160 [AHQ80956.1]
CBM48+GH13
  AU97_19260 [AHQ83865.1]
  AU97_08655 [AHQ82048.1]
  AU97_08665 [AHQ82050.1]
  AU97_19255 [AHQ83864.1]
CBM50
  AU97_16430 [AHQ83383.1]
  AU97_15755 (NlpD) [AHQ83266.1]
  AU97_06450 [AHQ81675.1]
  AU97_15035 [AHQ83139.1]

Together, these records describe Salmonella enterica subsp. enterica serovar Enteritidis str. SA20093950.